Pathway: Phenylalanine metabolism - Candidatus Methylospira mobilis
KEGG pathway mmob00360
Organism: Candidatus Methylospira mobilis (Prokaryotes > Bacteria > other Gammaproteobacteria > Methylospira)
Genes are placed on KEGG's reference pathway by orthology. The organism may not use every step.
Class: Metabolism > Amino acid metabolism

Reactions
  trans-Cinnamate => cis-3-(3-Carboxyethenyl)-3,5-cyclohexadiene-1,2-diol. trans-Cinnamate + Oxygen + NADH + H+ <=> cis-3-(3-Carboxyethenyl)-3,5-cyclohexadiene-1,2-diol + NAD+ (R06783, EC 1.14.12.19). Catalysed by 3-phenylpropionate/trans-cinnamate dioxygenase ferredoxin component: F6R98_00575.
  Phenylpropanoate => cis-3-(Carboxy-ethyl)-3,5-cyclo-hexadiene-1,2-diol. Phenylpropanoate + Oxygen + NADH + H+ <=> cis-3-(Carboxy-ethyl)-3,5-cyclo-hexadiene-1,2-diol + NAD+ (R06782, EC 1.14.12.19). Catalysed by 3-phenylpropionate/trans-cinnamate dioxygenase ferredoxin component: F6R98_00575.
  Phenylpyruvate <=> L-Phenylalanine. L-Phenylalanine + 2-Oxoglutarate <=> Phenylpyruvate + L-Glutamate (R00694, EC 2.6.1.1, 2.6.1.9). Catalysed by aspartate aminotransferase: F6R98_11160; histidinol-phosphate aminotransferase: F6R98_08055, F6R98_12335, F6R98_20360.
  Phenylpyruvate <=> 2-Hydroxy-3-phenylpropenoate (R01378, EC 5.3.2.1). Catalysed by phenylpyruvate tautomerase: F6R98_09645.
  D-Phenylalanine <=> Phenylpyruvate. D-Phenylalanine + 2-Oxoglutarate <=> Phenylpyruvate + D-Glutamate (R01582, EC 2.6.1.21). Catalysed by D-alanine transaminase: F6R98_19590.
  L-Phenylalanine => Phenethylamine. L-Phenylalanine <=> Phenethylamine + CO2 (R00699, EC 4.1.1.28). Catalysed by aromatic-L-amino-acid/L-tryptophan decarboxylase: F6R98_15630.
